# Carbon fixation pathways in prokaryotes - Streptomyces lividans
KEGG pathway slv00720
Organism: Streptomyces lividans (Prokaryotes > Bacteria > Actinomycetota > Streptomyces)
The steps and any description are KEGG's general ones. This genome's genes are matched to them by orthology.
Class: Metabolism > Energy metabolism

Carbon fixation is an important pathway for autotrophs living in various environments. Plants and cyanobacteria fix CO2 as organic compounds using solar energy mainly by the reductive pentose phosphate cycle (also called Calvin cycle, Calvin-Benson cycle, or Calvin-Benson-Bassham cycle). There are, at least, five additional carbon fixation pathways known to exist in autotrophic bacteria and archaea, which differ in reducing compounds, energy source, and oxygen sensitivity of enzymes. (i) The reductive citric acid cycle (Arnon-Buchanan cycle) is found in microaerophiles and anaerobes, such as green sulfur bacteria. In one complete turn of this cycle, four molecules of CO2 are fixed by the enzymes that are sensitive to oxygen, resulting in the production of one molecule of oxaloacetate, which is itself an intermediate of the cycle. (ii) The reductive acetyl-CoA pathway (Wood-Ljungdahl pathway) is found in strictly anaerobic bacteria and archaea (Proteobacteria, Planctomycetes, Spirochaetes, and Euryarchaeota), some of which are methane-forming. A bifunctional enzyme, carbon monoxide dehydrogenase/acetyl-CoA synthase, catalyzes the reactions from CO2 to CO and from CO2 to a methyl group, and then to generate acetyl-CoA. (iii) The 3-hydroxypropionate bicycle is found in some green non-sulphur bacteria of the family Chloroflexaceae. In one complete turn of this bicycle, three molecules of bicarbonate are converted into one molecule of pyruvate. In addition, this bicycle provides the secondary benefit of useful intermediates for biosynthesis: acetyl-CoA, glyoxylate, and succinyl-CoA. (iv) The hydroxypropionate-hydroxybutyrate cycle is found in aerobic Crenarchaeota, Acidianus, Metallosphaera, and Sulfolobales. Some of the intermediates and the carboxylation reactions are the same as in the 3-hydroxypropionate bicycle. One complete turn of this cycle generates two molecules of acetyl-CoA, one of which is reutilized in the the cycle and the other is removed for cell material biosynthesis. (v) The dicarboxylate-hydroxybutyrate cycle was named after its intermediates: succinate (a kind of dicarboxylate) and hydroxybutyrate. This cycle has been found only in Ignicoccus hospitals, a strictly anaerobic hyperthermophilic archaea. Recent genome study suggests that this cycle may exist in Desulfurococcales (to which Ignicoccus belongs) and Thermoproteales (a taxon close to the origin of archaea). The first half of the cycle, from acetyl-CoA to succinate-CoA, corresponds to the reductive citric acid cycle and the latter half of the cycle, from succinate-CoA to two molecules of acetyl-CoA, corresponds to the hydroxypropionate-hydroxybutyrate cycle.

Phosphate acetyltransferase-acetate kinase pathway, acetyl-CoA => acetate (module M00579, complete in this genome):
1. Acetyl-CoA <=> Acetyl phosphate. Acetyl-CoA + Orthophosphate <=> CoA + Acetyl phosphate (R00230, EC 2.3.1.8). Catalysed by phosphate acetyltransferase: pta (SLIV_11380).
2. Acetyl phosphate <=> Acetate. ATP + Acetate <=> ADP + Acetyl phosphate (R00315, EC 2.7.2.1). Catalysed by acetate kinase: ackA (SLIV_11385).

Reductive citrate cycle (Arnon-Buchanan cycle) (module M00173, partly present):
1. Acetyl-CoA => Pyruvate. 2 Reduced ferredoxin + Acetyl-CoA + CO2 + 2 H+ <=> 2 Oxidized ferredoxin + Pyruvate + CoA (R01196, EC 1.2.7.11). Catalysed by 2-oxoglutarate/2-oxoacid ferredoxin oxidoreductase subunit alpha: korA1 (SLIV_06795), korA2 (SLIV_15295); 2-oxoglutarate/2-oxoacid ferredoxin oxidoreductase subunit beta: korB1 (SLIV_06800), korB2 (SLIV_15300).
2. Pyruvate => Phosphoenolpyruvate. ATP + Pyruvate + Orthophosphate <=> AMP + Phosphoenolpyruvate + Diphosphate (R00206, EC 2.7.9.1). Catalysed by pyruvate, orthophosphate dikinase: SLIV_25215, ppdK (SLIV_36855).
3. Phosphoenolpyruvate => Oxaloacetate. Orthophosphate + Oxaloacetate <=> H2O + Phosphoenolpyruvate + CO2 (R00345, EC 4.1.1.31). Catalysed by phosphoenolpyruvate carboxylase: ppc (SLIV_22045).
Alternative to steps 2-3: Pyruvate => Oxaloacetate. ATP + Pyruvate + HCO3- <=> ADP + Orthophosphate + Oxaloacetate (R00344, EC 6.4.1.1). Catalysed by pyruvate carboxylase: pyc-1 (SLIV_35210).
4. Oxaloacetate => (S)-Malate. (S)-Malate + NAD+ <=> Oxaloacetate + NADH + H+ (R00342, EC 1.1.1.37). Catalysed by malate dehydrogenase: mdh (SLIV_14235).
5. (S)-Malate <=> Fumarate. (S)-Malate <=> Fumarate + H2O (R01082, EC 4.2.1.2). Catalysed by fumarate hydratase, class I: fumB (SLIV_13165); fumarate hydratase, class II: fumC (SLIV_13175).
6. Fumarate <=> Succinate. Quinone + Succinate <=> Hydroquinone + Fumarate (R02164, EC 1.3.5.1). Catalysed by succinate dehydrogenase flavoprotein subunit: SLIV_03730, sdhA1 (SLIV_14095), sdhA2 (SLIV_33315); succinate dehydrogenase iron-sulfur subunit: SLIV_12855, sdhB (SLIV_14100), SLIV_33320; succinate dehydrogenase cytochrome b subunit: SLIV_14085, SLIV_33310; succinate dehydrogenase membrane anchor subunit: SLIV_14090.
7. Succinate => Succinyl-CoA. ATP + Succinate + CoA <=> ADP + Orthophosphate + Succinyl-CoA (R00405, EC 6.2.1.5). Catalysed by succinyl-CoA synthetase alpha subunit: sucD2 (SLIV_05495), sucD1 (SLIV_14320); succinyl-CoA synthetase beta subunit: sucC2 (SLIV_05500), sucC1 (SLIV_14325).
8. Succinyl-CoA => 2-Oxoglutarate. 2 Reduced ferredoxin + Succinyl-CoA + CO2 + 2 H+ <=> 2 Oxidized ferredoxin + 2-Oxoglutarate + CoA (R01197, EC 1.2.7.11, 1.2.7.3). Catalysed by 2-oxoglutarate/2-oxoacid ferredoxin oxidoreductase subunit alpha: korA1, korA2; 2-oxoglutarate/2-oxoacid ferredoxin oxidoreductase subunit beta: korB1, korB2.
9. 2-Oxoglutarate => Isocitrate. Isocitrate + NADP+ <=> 2-Oxoglutarate + CO2 + NADPH + H+ (R00267, EC 1.1.1.42). Catalysed by isocitrate dehydrogenase: icd (SLIV_04245).
10. Isocitrate => cis-Aconitate. Isocitrate <=> cis-Aconitate + H2O (R01900, EC 4.2.1.3). Catalysed by aconitate hydratase A / 2-methylisocitrate dehydratase: acnA (SLIV_08140).
11. cis-Aconitate => Citrate. Citrate <=> cis-Aconitate + H2O (R01325, EC 4.2.1.3). Catalysed by aconitate hydratase A / 2-methylisocitrate dehydratase: acnA.
12. Citrate => (3S)-Citryl-CoA. Reaction R01322. No gene is listed for this step.
13. (3S)-Citryl-CoA => Oxaloacetate + Acetyl-CoA. Reaction R00354. No gene is listed for this step.

Further reactions:
(S)-Methylmalonyl-CoA => (R)-Methylmalonyl-CoA. (R)-Methylmalonyl-CoA <=> (S)-Methylmalonyl-CoA (R02765, EC 5.1.99.1). Catalysed by methylmalonyl-CoA/ethylmalonyl-CoA epimerase: SLIV_11505.
(R)-Methylmalonyl-CoA <=> Succinyl-CoA (R00833, EC 5.4.99.2). Catalysed by methylmalonyl-CoA mutase, N-terminal domain: bhbA (SLIV_14030).
Acetoacetyl-CoA => Acetyl-CoA. 2 Acetyl-CoA <=> CoA + Acetoacetyl-CoA (R00238, EC 2.3.1.9). Catalysed by acetyl-CoA C-acetyltransferase: SLIV_04580, SLIV_04855, SLIV_11500, SLIV_15765, paaJ (SLIV_22300).
10-Formyltetrahydrofolate => 5,10-Methenyltetrahydrofolate. 5,10-Methenyltetrahydrofolate + H2O <=> 10-Formyltetrahydrofolate + H+ (R01655, EC 3.5.4.9). Catalysed by methylenetetrahydrofolate dehydrogenase (NADP+) / methenyltetrahydrofolate cyclohydrolase: folD (SLIV_14250).
5,10-Methenyltetrahydrofolate => 5,10-Methylenetetrahydrofolate. 5,10-Methylenetetrahydrofolate + NADP+ <=> 5,10-Methenyltetrahydrofolate + NADPH (R01220, EC 1.5.1.5). Catalysed by methylenetetrahydrofolate dehydrogenase (NADP+) / methenyltetrahydrofolate cyclohydrolase: folD.
5,10-Methylenetetrahydrofolate => 5-Methyltetrahydrofolate. 5-Methyltetrahydrofolate + NAD+ <=> 5,10-Methylenetetrahydrofolate + NADH + H+ (R07168, EC 1.5.1.54). Catalysed by methylenetetrahydrofolate reductase (NADH): metF (SLIV_27190).
Acetate => Acetyl-CoA. ATP + Acetate + CoA <=> AMP + Diphosphate + Acetyl-CoA (R00235, EC 6.2.1.1). Catalysed by acetyl-CoA synthetase: SLIV_07160, acsA (SLIV_20470).

Modules complete in this genome:
Phosphate acetyltransferase-acetate kinase pathway, acetyl-CoA => acetate (M00579)
